# Peptidoglycan biosynthesis - Phocaeicola dorei HS1_L_1_B_010
KEGG pathway bdo00550
Organism: Phocaeicola dorei HS1_L_1_B_010 (Prokaryotes > Bacteria > Bacteroidota > Phocaeicola)
The steps and any description are KEGG's general ones. This genome's genes are matched to them by orthology.
Class: Metabolism > Glycan biosynthesis and metabolism

Peptidoglycan is a macromolecule made of long aminosugar strands cross-linked by short peptides. It forms the cell wall in bacteria surrounding the cytoplasmic membrane. The glycan strands are typically comprised of repeating N-acetylglucosamine (GlcNAc) and N-acetylmuramic acid (MurNAc) disaccharides. Each MurNAc is linked to a peptide of three to five amino acid residues. Disaccharide subunits are first assembled on the cytoplasmic side of the bacterial membrane on a polyisoprenoid anchor (lipid I and II). Polymerization of disaccharide subunits by transglycosylases and cross-linking of glycan strands by transpeptidases occur on the other side of the membrane. Bacterial cell wall biosynthesis inhibitors form a major class of antibiotics.

Reactions:
UDP-N-acetyl-alpha-D-glucosamine => UDP-N-acetyl-3-(1-carboxyvinyl)-D-glucosamine. Phosphoenolpyruvate + UDP-N-acetyl-alpha-D-glucosamine <=> UDP-N-acetyl-3-(1-carboxyvinyl)-D-glucosamine + Orthophosphate (R00660, EC 2.5.1.7). Catalysed by UDP-N-acetylglucosamine 1-carboxyvinyltransferase: EL88_20055.
UDP-N-acetyl-3-(1-carboxyvinyl)-D-glucosamine => UDP-N-acetylmuramate. UDP-N-acetylmuramate + NAD+ <=> UDP-N-acetyl-3-(1-carboxyvinyl)-D-glucosamine + NADH + H+ (R03191, EC 1.3.1.98). Catalysed by UDP-N-acetylmuramate dehydrogenase: EL88_04105.
UDP-N-acetylmuramate => UDP-N-acetylmuramoyl-L-alanine. ATP + UDP-N-acetylmuramate + L-Alanine <=> ADP + Orthophosphate + UDP-N-acetylmuramoyl-L-alanine (R03193, EC 6.3.2.8). Catalysed by UDP-N-acetylmuramate--alanine ligase: EL88_01805.
UDP-N-acetylmuramoyl-L-alanine => UDP-N-acetylmuramoyl-L-alanyl-D-glutamate. ATP + UDP-N-acetylmuramoyl-L-alanine + D-Glutamate <=> ADP + Orthophosphate + UDP-N-acetylmuramoyl-L-alanyl-D-glutamate (R02783, EC 6.3.2.9). Catalysed by UDP-N-acetylmuramoylalanine--D-glutamate ligase: EL88_01820.
UDP-N-acetylmuramoyl-L-alanyl-gamma-D-glutamyl-L-lysine + D-Alanyl-D-alanine => UDPMurNAc(oyl-L-Ala-D-gamma-Glu-L-Lys-D-Ala-D-Ala). ATP + UDP-N-acetylmuramoyl-L-alanyl-gamma-D-glutamyl-L-lysine + D-Alanyl-D-alanine <=> ADP + Orthophosphate + UDPMurNAc(oyl-L-Ala-D-gamma-Glu-L-Lys-D-Ala-D-Ala) (R04573, EC 6.3.2.10). Catalysed by Alr-MurF fusion protein: EL88_19525; UDP-N-acetylmuramoyl-tripeptide--D-alanyl-D-alanine ligase: EL88_21955.
UDPMurNAc(oyl-L-Ala-D-gamma-Glu-L-Lys-D-Ala-D-Ala) + di-trans,poly-cis-Undecaprenyl phosphate => MurAc(oyl-L-Ala-D-gamma-Glu-L-Lys-D-Ala-D-Ala)-diphospho-undecaprenol. UDPMurNAc(oyl-L-Ala-D-gamma-Glu-L-Lys-D-Ala-D-Ala) + di-trans,poly-cis-Undecaprenyl phosphate <=> UMP + MurAc(oyl-L-Ala-D-gamma-Glu-L-Lys-D-Ala-D-Ala)-diphospho-undecaprenol (R05629, EC 2.7.8.13). Catalysed by phospho-N-acetylmuramoyl-pentapeptide-transferase: EL88_01825.
MurAc(oyl-L-Ala-D-gamma-Glu-L-Lys-D-Ala-D-Ala)-diphospho-undecaprenol => Undecaprenyl-diphospho-N-acetylmuramoyl-(N-acetylglucosamine)-L-alanyl-gamma-D-glutamyl-L-lysyl-D-alanyl-D-alanine. MurAc(oyl-L-Ala-D-gamma-Glu-L-Lys-D-Ala-D-Ala)-diphospho-undecaprenol + UDP-N-acetyl-alpha-D-glucosamine <=> Undecaprenyl-diphospho-N-acetylmuramoyl-(N-acetylglucosamine)-L-alanyl-gamma-D-glutamyl-L-lysyl-D-alanyl-D-alanine + UDP (R05662, EC 2.4.1.227). Catalysed by UDP-N-acetylglucosamine--N-acetylmuramyl-(pentapeptide) pyrophosphoryl-undecaprenol N-acetylglucosamine transferase: EL88_01810.
UDP-N-acetylmuramoyl-L-alanyl-D-glutamate => UDP-N-acetylmuramoyl-L-alanyl-gamma-D-glutamyl-meso-2,6-diaminopimelate. ATP + UDP-N-acetylmuramoyl-L-alanyl-D-glutamate + meso-2,6-Diaminoheptanedioate <=> ADP + Orthophosphate + UDP-N-acetylmuramoyl-L-alanyl-gamma-D-glutamyl-meso-2,6-diaminopimelate (R02788, EC 6.3.2.13). Catalysed by UDP-N-acetylmuramoyl-L-alanyl-D-glutamate--2,6-diaminopimelate ligase: EL88_01830.
UDP-N-acetylmuramoyl-L-alanyl-gamma-D-glutamyl-meso-2,6-diaminopimelate + D-Alanyl-D-alanine => UDP-N-acetylmuramoyl-L-alanyl-D-glutamyl-6-carboxy-L-lysyl-D-alanyl-D-alanine. ATP + UDP-N-acetylmuramoyl-L-alanyl-gamma-D-glutamyl-meso-2,6-diaminopimelate + D-Alanyl-D-alanine <=> ADP + Orthophosphate + UDP-N-acetylmuramoyl-L-alanyl-D-glutamyl-6-carboxy-L-lysyl-D-alanyl-D-alanine (R04617, EC 6.3.2.10). Catalysed by Alr-MurF fusion protein: EL88_19525; UDP-N-acetylmuramoyl-tripeptide--D-alanyl-D-alanine ligase: EL88_21955.
UDP-N-acetylmuramoyl-L-alanyl-D-glutamyl-6-carboxy-L-lysyl-D-alanyl-D-alanine + di-trans,poly-cis-Undecaprenyl phosphate => Undecaprenyl-diphospho-N-acetylmuramoyl-L-alanyl-D-glutamyl-meso-2,6-diaminopimeloyl-D-alanyl-D-alanine. UDP-N-acetylmuramoyl-L-alanyl-D-glutamyl-6-carboxy-L-lysyl-D-alanyl-D-alanine + di-trans,poly-cis-Undecaprenyl phosphate <=> UMP + Undecaprenyl-diphospho-N-acetylmuramoyl-L-alanyl-D-glutamyl-meso-2,6-diaminopimeloyl-D-alanyl-D-alanine (R05630, EC 2.7.8.13). Catalysed by phospho-N-acetylmuramoyl-pentapeptide-transferase: EL88_01825.
Undecaprenyl-diphospho-N-acetylmuramoyl-L-alanyl-D-glutamyl-meso-2,6-diaminopimeloyl-D-alanyl-D-alanine => Undecaprenyl-diphospho-N-acetylmuramoyl-(N-acetylglucosamine)-L-alanyl-D-glutamyl-meso-2,6-diaminopimeloyl-D-alanyl-D-alanine. Undecaprenyl-diphospho-N-acetylmuramoyl-L-alanyl-D-glutamyl-meso-2,6-diaminopimeloyl-D-alanyl-D-alanine + UDP-N-acetyl-alpha-D-glucosamine <=> Undecaprenyl-diphospho-N-acetylmuramoyl-(N-acetylglucosamine)-L-alanyl-D-glutamyl-meso-2,6-diaminopimeloyl-D-alanyl-D-alanine + UDP (R05032, EC 2.4.1.227). Catalysed by UDP-N-acetylglucosamine--N-acetylmuramyl-(pentapeptide) pyrophosphoryl-undecaprenol N-acetylglucosamine transferase: EL88_01810.
UDP-N-acetyl-3-(1-carboxyvinyl)-D-glucosamine => UDP-N-acetylmuramate. UDP-N-acetylmuramate + NADP+ <=> UDP-N-acetyl-3-(1-carboxyvinyl)-D-glucosamine + NADPH + H+ (R03192, EC 1.3.1.98). Catalysed by UDP-N-acetylmuramate dehydrogenase: EL88_04105.
D-Alanine <=> D-Alanyl-D-alanine. ATP + 2 D-Alanine <=> ADP + Orthophosphate + D-Alanyl-D-alanine (R01150, EC 6.3.2.4). Catalysed by D-alanine-D-alanine ligase: EL88_22110.
trans,trans-Farnesyl diphosphate => di-trans,poly-cis-Undecaprenyl diphosphate. trans,trans-Farnesyl diphosphate + 8 Isopentenyl diphosphate <=> di-trans,poly-cis-Undecaprenyl diphosphate + 8 Diphosphate (R06447, EC 2.5.1.31). Catalysed by undecaprenyl diphosphate synthase: EL88_23815.
di-trans,poly-cis-Undecaprenyl diphosphate => di-trans,poly-cis-Undecaprenyl phosphate. di-trans,poly-cis-Undecaprenyl diphosphate + H2O <=> di-trans,poly-cis-Undecaprenyl phosphate + Orthophosphate (R05627, EC 3.6.1.27). Catalysed by undecaprenyl-diphosphatase: EL88_00355; undecaprenyl-diphosphatase: EL88_09800.

Other genes on the map:
EL88_10070: peptidoglycan transglycosylase [K03814; EC 2.4.99.28]
EL88_10025: penicillin-binding protein [K05366; EC 2.4.99.28, 3.4.16.4]
EL88_01815: rod shape-determining protein RodA [K03588; EC 2.4.99.28]
EL88_19080: rod shape-determining protein RodA [K05837; EC 2.4.99.28]
EL88_19085: penicillin-binding protein [K05515; EC 3.4.16.4]
EL88_01835: penicillin-binding protein [K03587; EC 3.4.16.4]
EL88_24790: peptidase M15 [K07259; EC 3.4.16.4, 3.4.21.-]
